One subsystem of EMBL GEMs Pseudothermotoga lettingae TMO, a genome-scale metabolic model of Pseudothermotoga lettingae TMO: 19 reactions and 19 genes.
The model file names no subsystems; reactions are grouped by the subsystem or pathway that their identifiers have in BiGG, VMH, KEGG or MetaCyc, so a group may be only a fragment of its pathway.

1. Adenylosuccinate synthase, EC 6.3.4.4
   L-Aspartate + GTP + IMP -> N6-(1,2-Dicarboxyethyl)-AMP + GDP + 2 H+ + Phosphate  (cytosol)
   Genes: WP_012003761.1

2. Adenylsuccinate lyase, EC 4.3.2.2
   N6-(1,2-Dicarboxyethyl)-AMP <-> AMP + Fumarate  (cytosol)
   Genes: WP_012003762.1

3. Adenylosuccinate lyase, EC 4.3.2.2
   (S)-2-[5-Amino-1-(5-phospho-D-ribosyl)imidazole-4-carboxamido]succinate <-> 5-Amino-1-(5-Phospho-D-ribosyl)imidazole-4-carboxamide + Fumarate  (cytosol)
   Genes: WP_012003762.1

4. Phosphoribosylaminoimidazolecarboxamide formyltransferase, EC 2.1.2.3
   10-Formyltetrahydrofolate + 5-Amino-1-(5-Phospho-D-ribosyl)imidazole-4-carboxamide <-> 5-Formamido-1-(5-phospho-D-ribosyl)imidazole-4-carboxamide + 5,6,7,8-Tetrahydrofolate  (cytosol)
   Genes: WP_012003939.1 or WP_081430099.1

5. IMP cyclohydrolase, EC 3.5.4.10
   H2O + IMP <-> 5-Formamido-1-(5-phospho-D-ribosyl)imidazole-4-carboxamide  (cytosol)
   Genes: WP_012003939.1 or WP_081430099.1

6. Phosphoribosylglycinamide formyltransferase, EC 2.1.2.2
   10-Formyltetrahydrofolate + N1-(5-Phospho-D-ribosyl)glycinamide <-> N2-Formyl-N1-(5-phospho-D-ribosyl)glycinamide + H+ + 5,6,7,8-Tetrahydrofolate  (cytosol)
   Genes: WP_012003940.1

7. Phosphoribosylformylglycinamidine synthase, EC 6.3.5.3
   ATP + N2-Formyl-N1-(5-phospho-D-ribosyl)glycinamide + L-Glutamine + H2O -> ADP + 2-(Formamido)-N1-(5-phospho-D-ribosyl)acetamidine + L-Glutamate + H+ + Phosphate  (cytosol)
   Genes: WP_012003943.1 or WP_012003944.1

8. Phosphoribosylaminoimidazole synthase, EC 6.3.3.1
   ATP + 2-(Formamido)-N1-(5-phospho-D-ribosyl)acetamidine -> ADP + 5-amino-1-(5-phospho-D-ribosyl)imidazole + 2 H+ + Phosphate  (cytosol)
   Genes: WP_012003941.1

9. Aspartate carbamoyltransferase, EC 2.1.3.2
   L-Aspartate + Carbamoyl phosphate -> N-Carbamoyl-L-aspartate + H+ + Phosphate  (cytosol)
   Genes: WP_012002187.1

10. Dihydroorotase, EC 3.5.2.3
   (S)-Dihydroorotate + H2O <-> N-Carbamoyl-L-aspartate + H+  (cytosol)
   Genes: WP_012002471.1 or WP_012003955.1

11. CTP synthase (glutamine), EC 6.3.4.2
   ATP + L-Glutamine + H2O + UTP -> ADP + CTP + L-Glutamate + 2 H+ + Phosphate  (cytosol)
   Genes: WP_012004061.1

12. Dihydroorotic acid (menaquinone-8)
   (S)-Dihydroorotate + Menaquinone 8 -> Menaquinol 8 + Orotate  (cytosol)

13. Orotate phosphoribosyltransferase, EC 2.4.2.10
   Orotidine 5'-phosphate + Diphosphate <-> Orotate + 5-Phospho-alpha-D-ribose 1-diphosphate  (cytosol)
   Genes: WP_012003951.1

14. Glutamine phosphoribosyldiphosphate amidotransferase, EC 2.4.2.14
   L-Glutamine + H2O + 5-Phospho-alpha-D-ribose 1-diphosphate -> L-Glutamate + Diphosphate + 5-Phospho-beta-D-ribosylamine  (cytosol)
   Genes: WP_012003942.1

15. Phosphoribosylglycinamide synthase, EC 6.3.4.13
   ATP + Glycine + 5-Phospho-beta-D-ribosylamine <-> ADP + N1-(5-Phospho-D-ribosyl)glycinamide + H+ + Phosphate  (cytosol)
   Genes: WP_012003938.1

16. IMP dehydrogenase, EC 1.1.1.205
   H2O + IMP + NAD+ -> H+ + NADH + Xanthosine 5'-phosphate  (cytosol)
   Genes: WP_012002514.1

17. GMP synthase, EC 6.3.5.2
   ATP + L-Glutamine + H2O + Xanthosine 5'-phosphate -> AMP + L-Glutamate + GMP + 2 H+ + Diphosphate  (cytosol)
   Genes: WP_012002278.1

18. Orotidine-5'-phosphate decarboxylase, EC 4.1.1.23
   H+ + Orotidine 5'-phosphate -> CO2 + UMP  (cytosol)
   Genes: WP_012003952.1

19. Phosphoribosylaminoimidazolesuccinocarboxamide synthase, EC 6.3.2.6
   5-amino-1-(5-phospho-D-ribosyl)imidazole-4-carboxylate + L-Aspartate + ATP -> (S)-2-[5-Amino-1-(5-phospho-D-ribosyl)imidazole-4-carboxamido]succinate + ADP + H+ + Phosphate  (cytosol)
   Genes: WP_012003946.1

Subsystem: Purine and Pyrimidine Biosynthesis